Organism: Micromonospora pattaloongensis. Proteins placed by automatic annotation (unreviewed entries).

Sub-pathway: L-homoserine from L-aspartate
Step 1 of 3: aspartate kinase (EC 2.7.2.4). Genes: SAMN05444365_101790 (A0A1H3HEC6)
  L-aspartate + ATP = 4-phospho-L-aspartate + ADP [RHEA:23776]
Step 2 of 3: aspartate-semialdehyde dehydrogenase (EC 1.2.1.11). Genes: asd (SAMN05444365_10128, A0A1H3FIQ1), asd (SAMN05444365_101789, A0A1H3HFU7)
  L-aspartate 4-semialdehyde + phosphate + NADP(+) = 4-phospho-L-aspartate + NADPH + H(+) [RHEA:24284]
Step 3 of 3: homoserine dehydrogenase (EC 1.1.1.3). Genes: SAMN05444365_10378 (A0A1H3LUF0)
  L-homoserine + NAD(+) = L-aspartate 4-semialdehyde + NADH + H(+) [RHEA:15757]
  L-homoserine + NADP(+) = L-aspartate 4-semialdehyde + NADPH + H(+) [RHEA:15761]

Sub-pathway: L-methionine from L-homocysteine (MetH route)
Step 1 of 1: methionine synthase (EC 2.1.1.13). Genes: SAMN05444365_104445 (A0A1H3PCZ1)
  (6S)-5-methyl-5,6,7,8-tetrahydrofolate + L-homocysteine = (6S)-5,6,7,8-tetrahydrofolate + L-methionine [RHEA:11172]

Pathway: L-methionine biosynthesis via de novo pathway (amino-acid biosynthesis) in Micromonospora pattaloongensis.
